Organism: Pseudokineococcus lusitanus. Proteins placed by automatic annotation (unreviewed entries).

Sub-pathway: 7,8-dihydroneopterin triphosphate from GTP
Step 1 of 1: GTP cyclohydrolase I (EC 3.5.4.16). Genes: folE (EDC03_2007, A0A3N1HLS0)
  GTP + H2O = 7,8-dihydroneopterin 3'-triphosphate + formate + H(+) [RHEA:17473]

Pathway: 7,8-dihydroneopterin triphosphate biosynthesis (cofactor biosynthesis) in Pseudokineococcus lusitanus.
